Clusters of the STRING functional association network
Organism: Physcomitrium patens
Each line gives the genes, then the name.

PHYPA_030350, PHYPA_029871, PHYPA_026494, PHYPA_025466, PHYPA_022575, PHYPA_020254, PHYPA_020548, PHYPA_020922, PHYPA_018335, PHYPA_018944, PHYPA_016888, PHYPA_017498, PHYPA_015996, PHYPA_015214, PHYPA_013042, PHYPA_009940, PHYPA_009943, PHYPA_009180, PHYPA_006455, PHYPA_004390, PHYPA_000736, PHYPA_001291, PHYPA_001805, PHYPA_021363, PHYPA_008115, CIPK02, PHYPA_004868, PHYPA_002401, PHYPA_019749, SNF1b, SNF1a -> Energy dependent regulation of mTOR by LKB1-AMPK, and Laforin-like, dual specificity phosphatase domain
PHYPA_026494, PHYPA_025466, PHYPA_022575, PHYPA_020254, PHYPA_020548, PHYPA_020922, PHYPA_018335, PHYPA_018944, PHYPA_016888, PHYPA_017498, PHYPA_015996, PHYPA_015214, PHYPA_013042, PHYPA_009940, PHYPA_009943, PHYPA_009180, PHYPA_006455, PHYPA_000736, PHYPA_001291, PHYPA_001805, CIPK02, PHYPA_004868, PHYPA_002401, PHYPA_019749, SNF1b, SNF1a -> Energy dependent regulation of mTOR by LKB1-AMPK, and Laforin-like, dual specificity phosphatase domain
PHYPA_026494, PHYPA_022575, PHYPA_020254, PHYPA_020548, PHYPA_018944, PHYPA_016888, PHYPA_009180, PHYPA_000736, PHYPA_001805, CIPK02, PHYPA_002401 -> Mixed, incl. Laforin-like, dual specificity phosphatase domain, and NAF/FISL domain
PHYPA_026494, PHYPA_022575, PHYPA_020548, CIPK02, PHYPA_002401 -> MAP kinase kinase kinase activity, and Laforin-like, dual specificity phosphatase domain
PHYPA_030786, PHYPA_029472, PHYPA_020701, PHYPA_012817, PHYPA_007493, PHYPA_007692, PHYPA_013597, PHYPA_012094, PHYPA_012096, PHYPA_030069, PHYPA_021954 -> Eukaryotic Translation Termination, and RLI, domain 1
PHYPA_017498, PHYPA_015996, PHYPA_015214, PHYPA_013042, PHYPA_009943, PHYPA_001291, PHYPA_004868, PHYPA_019749 -> Nucleotide-activated protein kinase complex, and ASC domain superfamily
PHYPA_030786, PHYPA_029472, PHYPA_020701, PHYPA_012094, PHYPA_012096, PHYPA_021954 -> Translation release factor complex, and RLI, domain 1
PHYPA_028308, PHYPA_024839, PHYPA_015198, PHYPA_007978, PHYPA_007810, PHYPA_009044 -> Plant bZIP transcription factors, and MAPK signaling pathway - plant
PHYPA_029709, PHYPA_029968, PHYPA_028520, PHYPA_029244, PHYPA_027355, PHYPA_026073, PHYPA_024716, PHYPA_023781, PHYPA_021623, PHYPA_021643, PHYPA_020882, PHYPA_019243, PHYPA_019373, PHYPA_020016, PHYPA_017849, PHYPA_017085, PHYPA_015195, PHYPA_013406, PHYPA_014012, PHYPA_012296, PHYPA_012736, PHYPA_012851, PHYPA_013075, PHYPA_009924, PHYPA_009969, PHYPA_010406, PHYPA_010894, PHYPA_008510, PHYPA_007472, PHYPA_007942, PHYPA_005940, PHYPA_006364, PHYPA_004961, PHYPA_002080, PHYPA_003145, PHYPA_000128, PHYPA_001265, PHYPA_001633, PHYPA_001957, PHYPA_015387, PHYPA_015555, PHYPA_025574, PHYPA_014650, PHYPA_028050, PDK1, PHYPA_021425, PHYPA_016596 -> Mixed, incl. FKBP-type peptidyl-prolyl cis-trans isomerase, and TOR complex
PHYPA_029709, PHYPA_029968, PHYPA_028520, PHYPA_027355, PHYPA_026073, PHYPA_024716, PHYPA_021623, PHYPA_021643, PHYPA_020882, PHYPA_019243, PHYPA_020016, PHYPA_017849, PHYPA_017085, PHYPA_013406, PHYPA_014012, PHYPA_012296, PHYPA_012851, PHYPA_013075, PHYPA_009924, PHYPA_010406, PHYPA_008510, PHYPA_007472, PHYPA_007942, PHYPA_005940, PHYPA_006364, PHYPA_004961, PHYPA_002080, PHYPA_003145, PHYPA_000128, PHYPA_001265, PHYPA_015387, PHYPA_015555, PHYPA_025574, PHYPA_014650, PHYPA_028050, PDK1, PHYPA_021425, PHYPA_016596 -> Mixed, incl. FKBP-type peptidyl-prolyl cis-trans isomerase, and TOR complex
PHYPA_029709, PHYPA_029968, PHYPA_028520, PHYPA_027355, PHYPA_024716, PHYPA_021623, PHYPA_019243, PHYPA_013406, PHYPA_014012, PHYPA_012296, PHYPA_009924, PHYPA_008510, PHYPA_007942, PHYPA_006364, PHYPA_004961, PHYPA_001265, PHYPA_015387, PHYPA_015555, PHYPA_025574, PHYPA_028050, PDK1, PHYPA_021425, PHYPA_016596 -> Mixed, incl. TOR complex, and AIR12, DOMON domain
PHYPA_029709, PHYPA_029968, PHYPA_028520, PHYPA_027355, PHYPA_024716, PHYPA_021623, PHYPA_019243, PHYPA_013406, PHYPA_012296, PHYPA_008510, PHYPA_006364, PHYPA_004961, PHYPA_001265, PHYPA_015555, PHYPA_025574, PHYPA_028050, PHYPA_021425 -> Mixed, incl. TOR complex, and Choline/ethanolamine kinase
PHYPA_029709, PHYPA_029968, PHYPA_028520, PHYPA_024716, PHYPA_021623, PHYPA_019243, PHYPA_013406, PHYPA_012296, PHYPA_008510, PHYPA_001265, PHYPA_015555, PHYPA_028050 -> TOR complex, and Choline/ethanolamine kinase
PHYPA_029709, PHYPA_028520, PHYPA_021623, PHYPA_008510, PHYPA_015555 -> TOR complex
PHYPA_021643, PHYPA_020882, PHYPA_020016, PHYPA_017849, PHYPA_017085, PHYPA_012851, PHYPA_013075, PHYPA_010406, PHYPA_007472, PHYPA_005940, PHYPA_002080, PHYPA_000128, PHYPA_014650 -> FKBP-type peptidyl-prolyl cis-trans isomerase
PHYPA_020016, PHYPA_007472, PHYPA_005940, PHYPA_000128, PHYPA_014650 -> FKBP-type peptidyl-prolyl cis-trans isomerase
PHYPA_029244, PHYPA_023781, PHYPA_019373, PHYPA_012736, PHYPA_010894 -> Nonsense-mediated mRNA decay factor SMG8, and PIH1D1/2/3, CS-like domain
PHYPA_030177, PHYPA_026931, PHYPA_026371, PHYPA_022921, PHYPA_021983, PHYPA_020457, PHYPA_016124, PHYPA_015289, PHYPA_009906, PHYPA_010099, PHYPA_009413, PHYPA_002441, PHYPA_001492, PHYPA_017155, PHYPA_006640, PHYPA_004261, SK1 -> Heat shock factor, and Glycogen synthase kinase 3, catalytic domain
PHYPA_030177, PHYPA_026371, PHYPA_021983, PHYPA_020457, PHYPA_009906, PHYPA_010099, PHYPA_009413, PHYPA_001492, PHYPA_004261, SK1 -> Heat shock factor, and 3-hexulose-6-phosphate isomerase
PHYPA_030177, PHYPA_021983, PHYPA_020457, PHYPA_009413, PHYPA_001492 -> 3-hexulose-6-phosphate isomerase, and Heat shock factor binding protein 1
PHYPA_031021, PHYPA_030419, PHYPA_030477, PHYPA_028785, PHYPA_027596, PHYPA_028321, PHYPA_024781, PHYPA_024819, PHYPA_020544, PHYPA_019257, PHYPA_020170, PHYPA_017820, PHYPA_018474, PHYPA_018532, PHYPA_016900, PHYPA_017748, PHYPA_015791, PHYPA_012285, PHYPA_012872, PHYPA_013120, PHYPA_013126, PHYPA_009785, PHYPA_010141, PHYPA_008594, PHYPA_008744, PHYPA_009094, PHYPA_007755, PHYPA_007916, PHYPA_005648, PHYPA_006696, PHYPA_004478, PHYPA_004503, PHYPA_004884, PHYPA_005137, PHYPA_002956, PHYPA_004030, PHYPA_017230, PHYPA_014996, HTR1507, PHYPA_003231, PHYPA_011051, PHYPA_018659, ArfA13, PHYPA_018931, PHYPA_016268, Tub4, RabA24, Act7, PHYPA_029428, PHYPA_028413, PpTUA1, RabA53, Tub3, Tub2, Tub1, Tub6 -> Mixed, incl. Structural constituent of cytoskeleton, and Microtubule plus-end binding
PHYPA_031021, PHYPA_030477, PHYPA_020544, PHYPA_019257, PHYPA_017820, PHYPA_018474, PHYPA_018532, PHYPA_016900, PHYPA_017748, PHYPA_015791, PHYPA_012285, PHYPA_012872, PHYPA_013120, PHYPA_009785, PHYPA_010141, PHYPA_008594, PHYPA_008744, PHYPA_007755, PHYPA_005648, PHYPA_006696, PHYPA_004478, PHYPA_004503, PHYPA_004884, HTR1507, PHYPA_003231, PHYPA_018659, ArfA13, PHYPA_018931, RabA24, Act7, RabA53, Tub1 -> Mixed, incl. Tubulin, C-terminal, and TPR repeat-containing thioredoxin TTL1-4
PHYPA_031021, PHYPA_030477, PHYPA_017820, PHYPA_018474, PHYPA_018532, PHYPA_016900, PHYPA_017748, PHYPA_015791, PHYPA_009785, PHYPA_010141, PHYPA_008594, PHYPA_008744, PHYPA_007755, PHYPA_005648, PHYPA_004478, PHYPA_004503, HTR1507, PHYPA_003231, PHYPA_018659, PHYPA_018931, Tub1 -> Mixed, incl. TPR repeat-containing thioredoxin TTL1-4, and Class C/3 (Metabotropic glutamate/pheromone receptors)
PHYPA_031021, PHYPA_030477, PHYPA_017820, PHYPA_018532, PHYPA_016900, PHYPA_010141, PHYPA_008594, PHYPA_008744, PHYPA_007755, HTR1507, PHYPA_018931 -> Mixed, incl. TPR repeat-containing thioredoxin TTL1-4, and Snf2, ATP coupling domain
PHYPA_030477, PHYPA_017820, PHYPA_018532, PHYPA_010141, PHYPA_008594, HTR1507 -> Mixed, incl. Snf2, ATP coupling domain, and Cell cycle G2/M phase transition
PHYPA_018474, PHYPA_017748, PHYPA_015791, PHYPA_009785, PHYPA_004478, PHYPA_004503 -> Class C/3 (Metabotropic glutamate/pheromone receptors), and TPR repeat-containing thioredoxin TTL1-4
PHYPA_024682, PHYPA_025246, PHYPA_020151, PHYPA_014418, PHYPA_015561, PHYPA_011143, PHYPA_008173, PHYPA_002798, PHYPA_030802, PHYPA_012745, PHYPA_029574 -> Synthesis of diphthamide-EEF2
PHYPA_019257, PHYPA_012285, PHYPA_006696, PHYPA_004884, ArfA13 -> Band 4.1 domain, and ADP-ribosylation factor 1-5
PHYPA_030419, PHYPA_028785, PHYPA_027596, PHYPA_028321, PHYPA_024781, PHYPA_024819, PHYPA_020170, PHYPA_013126, PHYPA_009094, PHYPA_007916, PHYPA_017230, PHYPA_014996, PHYPA_011051, PHYPA_016268, Tub4, PHYPA_029428, PHYPA_028413, PpTUA1, Tub3, Tub2, Tub6 -> Tubulin, C-terminal, and Microtubule plus-end binding
PHYPA_030419, PHYPA_028785, PHYPA_027596, PHYPA_028321, PHYPA_024781, PHYPA_024819, PHYPA_020170, PHYPA_017230, PHYPA_014996, PHYPA_011051, PHYPA_016268, PpTUA1, Tub3, Tub2, Tub6 -> Microtubule plus-end binding, and Beta tubulin, autoregulation binding site
PHYPA_030419, PHYPA_027596, PHYPA_028321, PHYPA_024819, PHYPA_017230, PHYPA_014996, Tub3, Tub2 -> Microtubule plus-end binding, and Beta tubulin
PHYPA_024682, PHYPA_025246, PHYPA_020151, PHYPA_014418, PHYPA_002798, PHYPA_029574 -> Peptidyl-diphthamide metabolic process, and Peptide chain elongation
PHYPA_028785, PHYPA_024781, PHYPA_020170, PHYPA_011051, PHYPA_016268, PpTUA1, Tub6 -> Beta tubulin, autoregulation binding site, and Microtubule plus end polymerase
PHYPA_029079, PHYPA_026597, PHYPA_025097, PHYPA_023565, PHYPA_020657, PHYPA_015693, PHYPA_014855, PHYPA_014300, PHYPA_012473, PHYPA_012756, PHYPA_008863, PHYPA_008238, PHYPA_006343, PHYPA_006905, PHYPA_006923, PHYPA_004595, PHYPA_021318, PHYPA_014360, PHYPA_010068, PHYPA_013082 -> Mixed, incl. CFA20 domain, and Trichohyalin-plectin-homology domain
PHYPA_029079, PHYPA_026597, PHYPA_023565, PHYPA_020657, PHYPA_015693, PHYPA_014300, PHYPA_012756, PHYPA_008863, PHYPA_006343, PHYPA_006905, PHYPA_006923, PHYPA_021318, PHYPA_014360, PHYPA_010068, PHYPA_013082 -> Mixed, incl. CFA20 domain, and Trichohyalin-plectin-homology domain
PHYPA_020657, PHYPA_015693, PHYPA_012756, PHYPA_006343, PHYPA_006905, PHYPA_006923, PHYPA_021318, PHYPA_014360, PHYPA_010068, PHYPA_013082 -> Mixed, incl. CFA20 domain, and Cilium-dependent cell motility
PHYPA_015693, PHYPA_006923, PHYPA_021318, PHYPA_010068, PHYPA_013082 -> Mixed, incl. DM10 domain, and 9+2 motile cilium
PHYPA_029079, PHYPA_026597, PHYPA_023565, PHYPA_014300, PHYPA_008863 -> Mixed, incl. Trichohyalin-plectin-homology domain, and Chitinase II
PHYPA_029661, PHYPA_029927, PHYPA_026875, PHYPA_010473, PHYPA_009390, PHYPA_007512, PHYPA_001179, PHYPA_029803, PHYPA_021041, PHYPA_009320 -> Mixed, incl. DJ-1/PfpI, and Smooth Muscle Contraction
PHYPA_029661, PHYPA_029927, PHYPA_026875, PHYPA_010473, PHYPA_001179 -> Mixed, incl. DJ-1/PfpI, and Smooth Muscle Contraction
